Glycolysis / Gluconeogenesis - Shewanella cyperi
KEGG pathway scyp00010
Organism: Shewanella cyperi (Prokaryotes > Bacteria > other Gammaproteobacteria > Shewanella)
Derived from the reference map by orthology, which does not show that the pathway is active here.
Only part of this genome's gene assignments is listed here.
Class: Metabolism > Carbohydrate metabolism

[Gluconeogenesis, oxaloacetate => fructose-6P (module M00003, complete in this genome)]
(1) Oxaloacetate => Phosphoenolpyruvate. ATP + Oxaloacetate <=> ADP + Phosphoenolpyruvate + CO2 (R00341, EC 4.1.1.49). Catalysed by phosphoenolpyruvate carboxykinase (ATP): JYB88_00735.
(2) Phosphoenolpyruvate <=> 2-Phospho-D-glycerate. 2-Phospho-D-glycerate <=> Phosphoenolpyruvate + H2O (R00658, EC 4.2.1.11). Catalysed by enolase 1/2/3: eno (JYB88_12725).
(3) 2-Phospho-D-glycerate <=> 3-Phospho-D-glycerate (R01518, EC 5.4.2.12). Catalysed by 2,3-bisphosphoglycerate-independent phosphoglycerate mutase: JYB88_00235.
(4) 3-Phospho-D-glycerate <=> 3-Phospho-D-glyceroyl phosphate. ATP + 3-Phospho-D-glycerate <=> ADP + 3-Phospho-D-glyceroyl phosphate (R01512, EC 2.7.2.3). Catalysed by phosphoglycerate kinase: JYB88_13630.
(5) 3-Phospho-D-glyceroyl phosphate <=> D-Glyceraldehyde 3-phosphate. D-Glyceraldehyde 3-phosphate + Orthophosphate + NAD+ <=> 3-Phospho-D-glyceroyl phosphate + NADH + H+ (R01061, EC 1.2.1.12). Catalysed by glyceraldehyde 3-phosphate dehydrogenase (phosphorylating): gap (JYB88_08615), JYB88_08625.
(6) D-Glyceraldehyde 3-phosphate <=> Glycerone phosphate (R01015, EC 5.3.1.1). Catalysed by triosephosphate isomerase (TIM): JYB88_04365.
(7) Glycerone phosphate + D-Glyceraldehyde 3-phosphate <=> D-Fructose 1,6-bisphosphate. Reaction R01068.
(8) D-Fructose 1,6-bisphosphate => D-Fructose 6-phosphate. D-Fructose 1,6-bisphosphate + H2O <=> D-Fructose 6-phosphate + Orthophosphate (R00762, EC 3.1.3.11). Catalysed by fructose-1,6-bisphosphatase I: JYB88_02500.

[Pyruvate oxidation, pyruvate => acetyl-CoA (module M00307, complete in this genome)]
(1) Pyruvate + Thiamin diphosphate => 2-(alpha-Hydroxyethyl)thiamine diphosphate. Pyruvate + Thiamin diphosphate <=> 2-(alpha-Hydroxyethyl)thiamine diphosphate + CO2 (R00014, EC 1.2.4.1). Catalysed by pyruvate dehydrogenase E1 component: aceE (JYB88_16365).
(2) 2-(alpha-Hydroxyethyl)thiamine diphosphate + Enzyme N6-(lipoyl)lysine <=> [Dihydrolipoyllysine-residue acetyltransferase] S-acetyldihydrolipoyllysine + Thiamin diphosphate (R03270, EC 1.2.4.1). Catalysed by pyruvate dehydrogenase E1 component: aceE.
(3) [Dihydrolipoyllysine-residue acetyltransferase] S-acetyldihydrolipoyllysine <=> Acetyl-CoA + Enzyme N6-(dihydrolipoyl)lysine. Acetyl-CoA + Enzyme N6-(dihydrolipoyl)lysine <=> CoA + [Dihydrolipoyllysine-residue acetyltransferase] S-acetyldihydrolipoyllysine (R02569, EC 2.3.1.12). Catalysed by pyruvate dehydrogenase E2 component (dihydrolipoyllysine-residue acetyltransferase): aceF (JYB88_16360).
- Alternative to steps 1-3: Pyruvate => Acetyl-CoA. Pyruvate + CoA + NAD+ <=> Acetyl-CoA + CO2 + NADH + H+ (R00209, EC 1.2.1.104). Catalysed by pyruvate dehydrogenase E1 component: aceE; dihydrolipoyl dehydrogenase: lpdA (JYB88_16355); pyruvate dehydrogenase E2 component (dihydrolipoyllysine-residue acetyltransferase): aceF. Alternatively: 2 Reduced ferredoxin + Acetyl-CoA + CO2 + 2 H+ <=> 2 Oxidized ferredoxin + Pyruvate + CoA (R01196, EC 1.2.7.11). Catalysed by 2-oxoglutarate/2-oxoacid ferredoxin oxidoreductase subunit alpha: JYB88_15365; 2-oxoglutarate/2-oxoacid ferredoxin oxidoreductase subunit beta: JYB88_15360.
(4) Enzyme N6-(dihydrolipoyl)lysine <=> Enzyme N6-(lipoyl)lysine. Enzyme N6-(dihydrolipoyl)lysine + NAD+ <=> Enzyme N6-(lipoyl)lysine + NADH + H+ (R07618, EC 1.8.1.4). Catalysed by dihydrolipoyl dehydrogenase: lpdA.

[Glycolysis (Embden-Meyerhof pathway), glucose => pyruvate (module M00001, partly present)]
(1) alpha-D-Glucose => alpha-D-Glucose 6-phosphate. Reaction R01786 or R02189 or R09085.
(2) alpha-D-Glucose 6-phosphate <=> D-Fructose 6-phosphate (R13199, EC 5.3.1.9). Catalysed by glucose-6-phosphate isomerase: pgi (JYB88_04135).
(3) D-Fructose 6-phosphate => D-Fructose 1,6-bisphosphate. Reaction R00756 or R05805.
(4) D-Fructose 1,6-bisphosphate <=> Glycerone phosphate + D-Glyceraldehyde 3-phosphate. Reaction R01068.
(5) Glycerone phosphate <=> D-Glyceraldehyde 3-phosphate. Reaction R01015 (JYB88_04365), as in step 6 of module M00003.
(6) D-Glyceraldehyde 3-phosphate <=> 3-Phospho-D-glyceroyl phosphate. Reaction R01061 (gap, JYB88_08625), as in step 5 of module M00003.
(7) 3-Phospho-D-glyceroyl phosphate <=> 3-Phospho-D-glycerate. Reaction R01512 (JYB88_13630), as in step 4 of module M00003.
(8) 3-Phospho-D-glycerate <=> 2-Phospho-D-glycerate. Reaction R01518 (JYB88_00235), as in step 3 of module M00003.
(9) 2-Phospho-D-glycerate <=> Phosphoenolpyruvate. Reaction R00658 (eno), as in step 2 of module M00003.
(10) Phosphoenolpyruvate => Pyruvate. ATP + Pyruvate <=> ADP + Phosphoenolpyruvate (R00200, EC 2.7.1.40). Catalysed by pyruvate kinase: pyk (JYB88_08585).

[Further reactions]
- alpha-D-Glucose <=> beta-D-Glucose (R01602, EC 5.1.3.3). Catalysed by aldose 1-epimerase: JYB88_15725.
- alpha-D-Glucose 6-phosphate <=> beta-D-Glucose 6-phosphate (R02739, EC 5.1.3.15, 5.3.1.9). Catalysed by glucose-6-phosphate 1-epimerase: JYB88_07135; glucose-6-phosphate isomerase: pgi.
- alpha-D-Glucose 6-phosphate <=> beta-D-Fructose 6-phosphate (R02740, EC 5.3.1.9). Catalysed by glucose-6-phosphate isomerase: pgi.
- Pyruvate <=> Phosphoenolpyruvate. ATP + Pyruvate + H2O <=> AMP + Phosphoenolpyruvate + Orthophosphate (R00199, EC 2.7.9.2). Catalysed by pyruvate, water dikinase: ppsA (JYB88_10155).
- Acetate => Acetyl-CoA. ATP + Acetate + CoA <=> AMP + Diphosphate + Acetyl-CoA (R00235, EC 6.2.1.1). Catalysed by acetyl-CoA synthetase: acs (JYB88_10190).
- Acetaldehyde <=> Acetate. Acetaldehyde + NADP+ + H2O <=> Acetate + NADPH + H+ (R00711, EC 1.2.1.-). Catalysed by aldehyde dehydrogenase: JYB88_17335.
- Ethanol <=> Acetaldehyde. Ethanol + NAD+ <=> Acetaldehyde + NADH + H+ (R00754, EC 1.1.1.1). Catalysed by acetaldehyde dehydrogenase / alcohol dehydrogenase: adhE (JYB88_09210); alcohol dehydrogenase: yiaY (JYB88_04895).
- D-Glucose 1-phosphate <=> alpha-D-Glucose 6-phosphate (R00959, EC 5.4.2.2). Catalysed by phosphoglucomutase: JYB88_09130.
- D-Glucose => alpha-D-Glucose 6-phosphate. Protein N(pi)-phospho-L-histidine + D-Glucose <=> Protein histidine + alpha-D-Glucose 6-phosphate (R02738, EC 2.7.1.199). Catalysed by sugar PTS system EIIA component: crr (JYB88_09450).
- Salicin => Salicin 6-phosphate. Protein N(pi)-phospho-L-histidine + Salicin <=> Protein histidine + Salicin 6-phosphate (R04394, EC 2.7.1.-). Catalysed by sugar PTS system EIIA component: crr.
- Arbutin => Arbutin 6-phosphate. Protein N(pi)-phospho-L-histidine + Arbutin <=> Protein histidine + Arbutin 6-phosphate (R05132, EC 2.7.1.-). Catalysed by sugar PTS system EIIA component: crr.

[Modules complete in this genome]
- Glycolysis, core module involving three-carbon compounds (M00002)
- Gluconeogenesis, oxaloacetate => fructose-6P (M00003)
- Pyruvate oxidation, pyruvate => acetyl-CoA (M00307)
